1-deoxy-D-xylulose 5-phosphate biosynthesis in Tsukamurella spumae

Class: Metabolic intermediate biosynthesis. Proteins placed by automatic annotation (unreviewed entries).

Sub-pathway: 1-deoxy-D-xylulose 5-phosphate from D-glyceraldehyde 3-phosphate and pyruvate
Step 1 of 1: 1-deoxy-D-xylulose-5-phosphate synthase (EC 2.2.1.7). Genes: dxs (HF999_20565, A0A846X6N1)
  D-glyceraldehyde 3-phosphate + pyruvate + H(+) = 1-deoxy-D-xylulose 5-phosphate + CO2 [RHEA:12605]
